Metabolic network seed_Seed196627_4 of Corynebacterium glutamicum (strain ATCC 13032 / DSM 20300 / JCM 1318 / BCRC 11384 / CCUG 27702 / LMG 3730 / NBRC 12168 / NCIMB 10025 / NRRL B-2784 / 534): one group of reactions.

- L-Histidinol-phosphate phosphohydrolase (rxn02160): L-histidinol phosphate + H2O => L-histidinol + phosphate [cytoplasm]. Genes: peg.692 or peg.1753
- Lysophospholipase L1 (2-acylglycerophosphotidate, n-C12:0) (periplasm) (rxn08796): 1-dodecanoyl-sn-glycerol 3-phosphate + H2O <=> sn-glycerol 3-phosphate + H(+) + dodecanoate [cytoplasm]. Genes: peg.1409 or peg.1488
- Lysophospholipase L1 (2-acylglycerophosphotidate, n-C14:0) (periplasm) (rxn08797): sn-glycerol 3-phosphate + H(+) + tetradecanoate <=> 1-tetradecanoyl-sn-glycerol 3-phosphate + H2O [cytoplasm]. Genes: peg.1409 or peg.1488
- Lysophospholipase L1 (2-acylglycerophosphotidate, n-C18:0) (periplasm) (rxn08801): sn-glycerol 3-phosphate + H(+) + octadecanoate <=> 1-octadecanoyl-sn-glycero-3-phosphate + H2O [cytoplasm]. Genes: peg.1409 or peg.1488
- Lysophospholipase L1 (2-acylglycerophosphoglycerol, n-C12:0) (periplasm) (rxn08810): sn-glycero-3-phospho-(1'-rac-glycerol) + 2 H(+) + dodecanoate <=> 1-dodecanoyl-sn-glycero-3-phospho-(1'-sn-glycerol) + H2O [cytoplasm]. Genes: peg.1409 or peg.1488
- Lysophospholipase L2 (2-acylglycerophosphotidate, n-C12:0) (rxn08817): sn-glycerol 3-phosphate + dodecanoate <=> 2-dodecanoyl-sn-glycerol 3-phosphate + H2O [cytoplasm]. Genes: peg.1409 or peg.1488
- Lysophospholipase L2 (2-acylglycerophosphotidate, n-C14:0) (rxn08818): sn-glycerol 3-phosphate + tetradecanoate <=> 2-tetradecanoyl-sn-glycerol 3-phosphate + H2O [cytoplasm]. Genes: peg.1409 or peg.1488
- Lysophospholipase L2 (2-acylglycerophosphotidate, n-C16:0) (rxn08820): hexadecanoate + sn-glycerol 3-phosphate + 3 H(+) <=> 2-hexadecanoyl-sn-glycerol 3-phosphate + H2O [cytoplasm]. Genes: peg.1409 or peg.1488
- Lysophospholipase L2 (2-acylglycerophosphotidate, n-C18:0) (rxn08822): sn-glycerol 3-phosphate + 3 H(+) + octadecanoate <=> 2-octadecanoyl-sn-glycerol 3-phosphate + H2O [cytoplasm]. Genes: peg.1409 or peg.1488
- 2'-Deoxyuridine 5'-monophosphate phosphohydrolase (rxn01521): dUMP + H2O => 2'-deoxyuridine + phosphate [cytoplasm]. Genes: peg.370 or peg.28
- 2'-Deoxycytidine 5'-monophosphate phosphohydrolase (rxn01218): dCMP + H2O => 2'-deoxycytidine + phosphate [cytoplasm]. Genes: peg.370 or peg.28
- Thymidylate 5'-phosphohydrolase (rxn01145): dTMP + H2O => thymidine + phosphate [cytoplasm]. Genes: peg.370 or peg.28
- 2'-Deoxyadenosine 5'-monophosphate phosphohydrolase (rxn01507): dAMP + H2O => 2'-deoxyadenosine + phosphate [cytoplasm]. Genes: peg.370 or peg.28
- dGTP triphosphohydrolase (rxn01352): H(+) + triphosphate + 2'-deoxyguanosine <=> dGTP + H2O [cytoplasm]. Genes: peg.2209
- 4-carboxymethylbut-3-en-4-olide enol-lactonohydrolase (rxn02144): (4,5-dihydro-5-oxofuran-2-yl)-acetate + H2O => H(+) + 3-oxoadipate [cytoplasm]. Genes: peg.2418
- 2-Phosphoglycolate phosphohydrolase (rxn00980): 2-phosphoglycolate + H2O => glycolate + phosphate [cytoplasm]. Genes: peg.2132
- R04594 (rxn03150): alpha-ribazole 5'-phosphate + H2O => alpha-ribazole + phosphate [cytoplasm]
- 4-Nitrophenyl phosphate phosphohydrolase (rxn02166): 4-nitrophenyl phosphate + H2O => H(+) + 4-nitrophenol + phosphate [cytoplasm]. Genes: peg.2573
- Lysophospholipase L1 (2-acylglycerophosphotidate, n-C14:1) (periplasm) (rxn08798): sn-glycerol 3-phosphate + tetradecenoic acid <=> 1-(7Z-tetradecenoyl)-sn-glycero-3-phosphate(2-) + H2O [cytoplasm]. Genes: peg.1409 or peg.1488
- Lysophospholipase L1 (2-acylglycerophosphotidate, n-C16:1) (periplasm) (rxn08800): sn-glycerol 3-phosphate + hexadecenoate <=> 1-hexadec-9-enoyl-sn-glycerol 3-phosphate + H2O [cytoplasm]. Genes: peg.1409 or peg.1488
- Lysophospholipase L1 (2-acylglycerophosphotidate, n-C18:1) (periplasm) (rxn08802): sn-glycerol 3-phosphate + octadecenoate <=> 1-octadec-11-enoyl-sn-glycerol 3-phosphate + H2O [cytoplasm]. Genes: peg.1409 or peg.1488
- Lysophospholipase L1 (2-acylglycerophosphoethanolamine, n-C12:0) (periplasm) (rxn08803): sn-glycero-3-phosphoethanolamine + dodecanoate <=> 1-Acyl-sn-glycero-3-phosphoethanolamine dodecanoyl + H2O [cytoplasm]. Genes: peg.1409 or peg.1488
- Lysophospholipase L1 (2-acylglycerophosphoethanolamine, n-C14:0) (periplasm) (rxn08804): sn-glycero-3-phosphoethanolamine + tetradecanoate <=> 1-Acyl-sn-glycero-3-phosphoethanolamine tetradecanoyl + H2O [cytoplasm]. Genes: peg.1409 or peg.1488
- Lysophospholipase L1 (2-acylglycerophosphoethanolamine, n-C14:1) (periplasm) (rxn08805): sn-glycero-3-phosphoethanolamine + tetradecenoic acid <=> 1-Acyl-sn-glycero-3-phosphoethanolamine tetradec-7-enoyl + H2O [cytoplasm]. Genes: peg.1409 or peg.1488
- Lysophospholipase L1 (2-acylglycerophosphoethanolamine, n-C16:0) (periplasm) (rxn08806): hexadecanoate + sn-glycero-3-phosphoethanolamine <=> 1-Acyl-sn-glycero-3-phosphoethanolamine hexadecanoyl + H2O [cytoplasm]. Genes: peg.1409 or peg.1488
- Lysophospholipase L1 (2-acylglycerophosphoethanolamine, n-C16:1) (periplasm) (rxn08807): sn-glycero-3-phosphoethanolamine + hexadecenoate <=> 1-Acyl-sn-glycero-3-phosphoethanolamine hexadec-9-enoyl + H2O [cytoplasm]. Genes: peg.1409 or peg.1488
- Lysophospholipase L1 (2-acylglycerophosphoethanolamine, n-C18:0) (periplasm) (rxn08808): L-2-Lysophosphatidylethanolamine + H2O => sn-glycero-3-phosphoethanolamine + octadecanoate [cytoplasm]. Genes: peg.1409 or peg.1488
- Lysophospholipase L1 (2-acylglycerophosphoethanolamine, n-C18:1) (periplasm) (rxn08809): sn-glycero-3-phosphoethanolamine + octadecenoate <=> L-2-Lysophosphatidylethanolamine + H2O [cytoplasm]. Genes: peg.1409 or peg.1488
- Lysophospholipase L1 (2-acylglycerophosphoglycerol, n-C14:0) (periplasm) (rxn08811): sn-glycero-3-phospho-(1'-rac-glycerol) + tetradecanoate <=> 1-Acyl-sn-glycero-3-phosphoglycerol tetradecanoyl + H2O [cytoplasm]. Genes: peg.1409 or peg.1488
- Lysophospholipase L1 (2-acylglycerophosphoglycerol, n-C14:1) (periplasm) (rxn08812): sn-glycero-3-phospho-(1'-rac-glycerol) + tetradecenoic acid <=> 1-Acyl-sn-glycero-3-phosphoglycerol tetradec-7-enoyl + H2O [cytoplasm]. Genes: peg.1409 or peg.1488
- Lysophospholipase L1 (2-acylglycerophosphoglycerol, n-C16:0) (periplasm) (rxn08813): hexadecanoate + sn-glycero-3-phospho-(1'-rac-glycerol) <=> 1-Acyl-sn-glycero-3-phosphoglycerol hexadecanoyl + H2O [cytoplasm]. Genes: peg.1409 or peg.1488
- Lysophospholipase L1 (2-acylglycerophosphoglycerol, n-C16:1) (periplasm) (rxn08814): sn-glycero-3-phospho-(1'-rac-glycerol) + hexadecenoate <=> 1-Acyl-sn-glycero-3-phosphoglycerol hexadec-9-enoyl + H2O [cytoplasm]. Genes: peg.1409 or peg.1488
- Lysophospholipase L1 (2-acylglycerophosphoglycerol, n-C18:0) (periplasm) (rxn08815): sn-glycero-3-phospho-(1'-rac-glycerol) + octadecanoate <=> 1-Acyl-sn-glycero-3-phosphoglycerol octadecanoyl + H2O [cytoplasm]. Genes: peg.1409 or peg.1488
- Lysophospholipase L1 (2-acylglycerophosphoglycerol, n-C18:1) (periplasm) (rxn08816): sn-glycero-3-phospho-(1'-rac-glycerol) + octadecenoate <=> 1-Acyl-sn-glycero-3-phosphoglycerol octadec-11-enoyl + H2O [cytoplasm]. Genes: peg.1409 or peg.1488
- Lysophospholipase L2 (2-acylglycerophosphotidate, n-C14:1) (rxn08819): sn-glycerol 3-phosphate + tetradecenoic acid <=> 2-tetradec-7-enoyl-sn-glycerol 3-phosphate + H2O [cytoplasm]. Genes: peg.1409 or peg.1488
- Lysophospholipase L2 (2-acylglycerophosphotidate, n-C16:1) (rxn08821): sn-glycerol 3-phosphate + hexadecenoate <=> 2-hexadec-9-enoyl-sn-glycerol 3-phosphate + H2O [cytoplasm]. Genes: peg.1409 or peg.1488
- Lysophospholipase L2 (2-acylglycerophosphotidate, n-C18:1) (rxn08823): sn-glycerol 3-phosphate + octadecenoate <=> 2-octadec-11-enoyl-sn-glycerol 3-phosphate + H2O [cytoplasm]. Genes: peg.1409 or peg.1488
- Lysophospholipase L2 (2-acylglycerophosphoethanolamine, n-C12:0) (rxn08838): sn-glycero-3-phosphoethanolamine + dodecanoate <=> 2-Acyl-sn-glycero-3-phosphoethanolamine dodecanoyl + H2O [cytoplasm]. Genes: peg.1409 or peg.1488
- Lysophospholipase L2 (2-acylglycerophosphoethanolamine, n-C14:0) (rxn08839): sn-glycero-3-phosphoethanolamine + tetradecanoate <=> 2-Acyl-sn-glycero-3-phosphoethanolamine tetradecanoyl + H2O [cytoplasm]. Genes: peg.1409 or peg.1488
- Lysophospholipase L2 (2-acylglycerophosphoethanolamine, n-C14:1) (rxn08840): sn-glycero-3-phosphoethanolamine + tetradecenoic acid <=> 2-Acyl-sn-glycero-3-phosphoethanolamine tetradec-7-enoyl + H2O [cytoplasm]. Genes: peg.1409 or peg.1488
- Lysophospholipase L2 (2-acylglycerophosphoethanolamine, n-C16:1) (rxn08842): sn-glycero-3-phosphoethanolamine + hexadecenoate <=> 2-Acyl-sn-glycero-3-phosphoethanolamine hexadec-9-enoyl + H2O [cytoplasm]. Genes: peg.1409 or peg.1488
- Lysophospholipase L2 (2-acylglycerophosphoethanolamine, n-C18:1) (rxn08844): sn-glycero-3-phosphoethanolamine + octadecenoate <=> 2-Acyl-sn-glycero-3-phosphoethanolamine octadec-11-enoyl + H2O [cytoplasm]. Genes: peg.1409 or peg.1488
- Lysophospholipase L2 (2-acylglycerophosphoglycerol, n-C12:0) (rxn08845): sn-glycero-3-phospho-(1'-rac-glycerol) + dodecanoate <=> 2-Acyl-sn-glycero-3-phosphoglycerol dodecanoyl + H2O [cytoplasm]. Genes: peg.1409 or peg.1488
- Lysophospholipase L2 (2-acylglycerophosphoglycerol, n-C14:0) (rxn08846): sn-glycero-3-phospho-(1'-rac-glycerol) + tetradecanoate <=> 2-Acyl-sn-glycero-3-phosphoglycerol tetradecanoyl + H2O [cytoplasm]. Genes: peg.1409 or peg.1488
- Lysophospholipase L2 (2-acylglycerophosphoglycerol, n-C14:1) (rxn08847): sn-glycero-3-phospho-(1'-rac-glycerol) + tetradecenoic acid <=> 2-Acyl-sn-glycero-3-phosphoglycerol tetradec-7-enoyl + H2O [cytoplasm]. Genes: peg.1409 or peg.1488
- Lysophospholipase L2 (2-acylglycerophosphoglycerol, n-C16:0) (rxn08848): hexadecanoate + sn-glycero-3-phospho-(1'-rac-glycerol) <=> 2-Acyl-sn-glycero-3-phosphoglycerol hexadecanoyl + H2O [cytoplasm]. Genes: peg.1409 or peg.1488
- Lysophospholipase L2 (2-acylglycerophosphoglycerol, n-C16:1) (rxn08849): sn-glycero-3-phospho-(1'-rac-glycerol) + hexadecenoate <=> 2-Acyl-sn-glycero-3-phosphoglycerol hexadec-9-enoyl + H2O [cytoplasm]. Genes: peg.1409 or peg.1488
- Lysophospholipase L2 (2-acylglycerophosphoglycerol, n-C18:0) (rxn08850): sn-glycero-3-phospho-(1'-rac-glycerol) + octadecanoate <=> 2-Acyl-sn-glycero-3-phosphoglycerol octadecanoyl + H2O [cytoplasm]. Genes: peg.1409 or peg.1488
- Lysophospholipase L2 (2-acylglycerophosphoglycerol, n-C18:1) (rxn08851): sn-glycero-3-phospho-(1'-rac-glycerol) + octadecenoate <=> 2-Acyl-sn-glycero-3-phosphoglycerol octadec-11-enoyl + H2O [cytoplasm]. Genes: peg.1409 or peg.1488
- Phosphatidate phosphatase (periplasmic, n-C18:0) (rxn09067): 1,2-dioctadecanoyl-sn-glycerol 3-phosphate + H2O => 1,2-dioctadecanoylglycerol + phosphate [cytoplasm]
- Phospholipase A2 (phosphatidylglycerol, n-C18:0) (periplasm) (rxn09163): 1-Acyl-sn-glycero-3-phosphoglycerol octadecanoyl + octadecanoate <=> Phosphatidylglycerol dioctadecanoyl + H2O [cytoplasm]
- anteisoheptadecanoyl-phosphatidic acid phosphatase (rxn10239): 1,2-dianteisoheptadecanoyl-sn-glycerol 3-phosphate + H2O => 1,2-Dianteisoheptadecanoyl-sn-glycerol + phosphate [cytoplasm]
- isoheptadecanoyl-Phosphatidylglycerophosphate phosphohydrolase (rxn10265): Diisoheptadecanoylphosphatidylglycerophosphate + H2O => Diisoheptadecanoylphosphatidylglycerol + phosphate [cytoplasm]
- anteisoheptadecanoyl-Phosphatidylglycerophosphate phosphohydrolase (rxn10266): Dianteisoheptadecanoylphosphatidylglycerophosphate + H2O => Dianteisoheptadecanoylphosphatidylglycerol + phosphate [cytoplasm]
- Lysophospholipase L1 (2-acylglycerophosphotidate, n-C16:0) (periplasm) (rxn08799): hexadecanoate + sn-glycerol 3-phosphate <=> 1-hexadecanoyl-sn-glycerol 3-phosphate + H2O [cytoplasm]. Genes: peg.1409 or peg.1488
- Lysophospholipase L2 (2-acylglycerophosphoethanolamine, n-C16:0) (rxn08841): hexadecanoate + sn-glycero-3-phosphoethanolamine + H(+) <=> 2-hexadecanoyl-sn-glycero-3-phosphoethanolamine + H2O [cytoplasm]. Genes: peg.1409 or peg.1488
- Lysophospholipase L2 (2-acylglycerophosphoethanolamine, n-C18:0) (rxn08843): sn-glycero-3-phosphoethanolamine + H(+) + octadecanoate <=> 2-octadecanoyl-sn-glycero-3-phosphoethanolamine zwitterion + H2O [cytoplasm]. Genes: peg.1409 or peg.1488
- 2'-Deoxyguanosine 5'-monophosphate phosphohydrolase (rxn01445): dGMP + H2O => 2'-deoxyguanosine + phosphate [cytoplasm]. Genes: peg.370 or peg.28
- Guanosine 5'-monophosphate phosphohydrolase (rxn00913): GMP + H2O => guanosine + phosphate [cytoplasm]. Genes: peg.370 or peg.28
- Nicotinamide ribonucleotide phosphohydrolase (rxn01670): beta-nicotinamide D-ribonucleotide + H2O => beta-nicotinamide D-riboside + phosphate [cytoplasm]. Genes: peg.370 or peg.28
- Nicotinate D-ribonucleotide phosphohydrolase (rxn02400): nicotinate beta-D-ribonucleotide + H2O => beta-D-ribosylnicotinate + phosphate [cytoplasm]. Genes: peg.370 or peg.28
- Xanthosine 5'-phosphate phosphohydrolase (rxn01961): XMP + H2O => xanthosine + phosphate [cytoplasm]. Genes: peg.370 or peg.28
- Inosine 5'-monophosphate phosphohydrolase (rxn00831): IMP + H2O => inosine + phosphate [cytoplasm]. Genes: peg.370 or peg.28
- Uridine 5'-monophosphate phosphohydrolase (rxn00708): UMP + H2O => uridine + phosphate [cytoplasm]. Genes: peg.370 or peg.28
- Adenosine 5'-monophosphate phosphohydrolase (rxn00132): AMP + H2O => adenosine + phosphate [cytoplasm]. Genes: peg.370 or peg.28
- 6-Phospho-D-glucono-1,5-lactone lactonohydrolase (rxn01476): 6-phospho-D-glucono-1,5-lactone + H2O <=> 6-phospho-D-gluconate + H(+) [cytoplasm]. Genes: peg.2014
- Adenosine 3',5'-bisphosphate 3'-phosphohydrolase (rxn00137): adenosine 3',5'-bisphosphate + H2O => AMP + phosphate [cytoplasm]
- sn-Glycero-3-phosphocholine glycerophosphohydrolase (rxn00758): sn-glycerol 3-phosphate + H(+) + choline <=> sn-glycerol 3-phosphocholine + H2O [cytoplasm]. Genes: peg.1333 or peg.2807
- Glycerophosphodiester phosphodiesterase (rxn08669): sn-glycero-3-phospho-(1'-rac-glycerol) + H2O <=> sn-glycerol 3-phosphate + H(+) + glycerol [cytoplasm]. Genes: peg.1333 or peg.2807
- 1D-myo-Inositol 1-phosphate phosphohydrolase (rxn00881): 1D-myo-inositol 1-phosphate + H2O => myo-inositol + phosphate [cytoplasm]. Genes: peg.2634
- 1D-myo-Inositol 4-phosphate phosphohydrolase (rxn00882): 1D-myo-inositol 4-phosphate + H2O => myo-inositol + phosphate [cytoplasm]. Genes: peg.2634
- 1D-myo-Inositol 3-phosphate phosphohydrolase (rxn00883): 1D-myo-inositol 3-phosphate + H2O => myo-inositol + phosphate [cytoplasm]. Genes: peg.2634
- sn-Glycero-3-phosphoethanolamine glycerophosphohydrolase (rxn01073): sn-glycero-3-phosphoethanolamine + H2O <=> sn-glycerol 3-phosphate + H(+) + ethanolamine [cytoplasm]. Genes: peg.1333 or peg.2807
- Trehalose-6-phosphate phosphohydrolase (rxn02004): alpha,alpha-trehalose 6-phosphate + H2O => alpha,alpha-trehalose + phosphate [cytoplasm]. Genes: peg.2706
- D-Fructose-1,6-bisphosphate 1-phosphohydrolase (rxn00549): beta-D-fructose 1,6-bisphosphate + H2O => beta-D-fructose 6-phosphate + phosphate [cytoplasm]. Genes: peg.977
- 2-Amino-4-hydroxy-6-(erythro-1,2,3-trihydroxypropyl) dihydropteridine triphosphate phosphohydrolase (alkaline optimum) (rxn03167): 7,8-Dihydroneopterin 3'-triphosphate + 3 H2O => Dihydroneopterin + 3 H(+) + 3 phosphate [cytoplasm]. Genes: peg.2573
- O-phospho-L-serine phosphohydrolase (rxn00420): O-phospho-L-serine + H2O => L-serine + phosphate [cytoplasm]. Genes: peg.448 or peg.2682 or peg.342
- Cytidine-5'-monophosphate phosphohydrolase (rxn00363): CMP + H2O => cytidine + phosphate [cytoplasm]. Genes: peg.370 or peg.28
- R07280 (rxn05039): 5-Amino-6--5-phosphoribitylaminouracil + H2O => 4--1-D-Ribitylamino-5-aminouracil + phosphate [cytoplasm]
- Glycerone phosphate phosphohydrolase (rxn00743): dihydroxyacetone phosphate + H2O => dihydroxyacetone + phosphate [cytoplasm]. Genes: peg.2573

Group: Hydrolases: acting on ester bonds (EC 3.1)
